# Sulfur relay system - Pyrobaculum ferrireducens
KEGG pathway pyr04122
Organism: Pyrobaculum ferrireducens (Prokaryotes > Archaea > Thermoproteota > Pyrobaculum)
Derived from the reference map by orthology, which does not show that the pathway is active here.
Class: Genetic Information Processing > Folding, sorting and degradation

## Interactions and regulation (reference wiring, genes placed by orthology)
* P186_0248 [moaD] group (P186_0248 [moaD], P186_0388 [moaD], P186_1254 [moaD], P186_2223 [moaX]) binds P186_2465 [moeB].
* P186_0248 [moaD] group activates P186_2223 [moaX].

## Genes
* P186_1875: thiosulfate sulfurtransferase [K01011; EC 2.8.1.1, 2.8.1.2]
* P186_1792: SirA family protein [K04085; EC 2.8.1.-]
* P186_1818: SirA family protein [K04085; EC 2.8.1.-]
* P186_2285: molybdenum cofactor biosynthesis protein (moaA) [K03639; EC 4.1.99.22]
* P186_0248: thiamine S protein [K03636]
* P186_0388: MoaD-like protein [K03636]
* P186_1254: MoaD family protein [K03636]
* P186_2223: MoaD family protein [K21142; EC 2.8.1.12]
* P186_2465: UBA/THIF-type NAD/FAD binding protein [K21029; EC 2.7.7.80]
* P186_2276: molybdenum cofactor biosynthesis protein (moaC) [K03637; EC 4.6.1.17]
* P186_2403: hypothetical protein [K03638; EC 2.7.7.75]
* P186_0600: thiamine biosynthesis protein ThiI [K03151; EC 2.8.1.4]
